Organism: Empedobacter brevis NBRC 14943 = ATCC 43319. Proteins placed by automatic annotation (unreviewed entries).

Sub-pathway: (R,R)-butane-2,3-diol from pyruvate
Step 2 of 3: acetolactate decarboxylase (EC 4.1.1.5). Genes: EB1_16050 (A0A511NG65)
  (2S)-2-acetolactate + H(+) = (R)-acetoin + CO2 [RHEA:21580]

Pathway: (R,R)-butane-2,3-diol biosynthesis (polyol metabolism) in Empedobacter brevis NBRC 14943 = ATCC 43319.
